Organism: Homo sapiens

Components:
HSD11B1 (11-beta-hydroxysteroid dehydrogenase 1, UniProt P28845)
SURF1 (Surfeit locus protein 1, UniProt Q15526)
NMNAT2 (Nicotinamide/nicotinic acid mononucleotide adenylyltransferase 2, UniProt Q9BZQ4)

hu.MAP: huMAP3_09799.1
Evidence: machine learning method evidence used in automatic assertion (ECO:0008004)

Complex: Predicted complex HSD11B1-NMNAT2-SURF1
Complex Portal accession: CPX-14723